Pathway: Chloroalkane and chloroalkene degradation - Brevibacillus sedimenti
KEGG pathway ased00625
Organism: Brevibacillus sedimenti (Prokaryotes > Bacteria > Bacilli > Brevibacillus)
The steps and any description are KEGG's general ones. This genome's genes are matched to them by orthology.
Only part of this genome's gene assignments is listed here.
Class: Metabolism > Xenobiotics biodegradation and metabolism

## Reactions
* Chloroacetic acid => Glycolate. Chloroacetic acid + H2O <=> Glycolate + Hydrochloric acid (R05287, EC 3.8.1.2). Catalysed by 2-haloacid dehalogenase: IRT44_08790.
* trans-3-Chloro-2-propene-1-ol => trans-3-Chloroallyl aldehyde. trans-3-Chloro-2-propene-1-ol + NAD+ <=> trans-3-Chloroallyl aldehyde + NADH + H+ (R05233, EC 1.1.1.1). Catalysed by alcohol dehydrogenase, propanol-preferring: adhP (IRT44_02780).
* cis-3-Chloro-2-propene-1-ol => cis-3-Chloroallyl aldehyde. cis-3-Chloro-2-propene-1-ol + NAD+ <=> cis-3-Chloroallyl aldehyde + NADH + H+ (R05234, EC 1.1.1.1). Catalysed by alcohol dehydrogenase, propanol-preferring: adhP.
